# Nucleotide metabolism > purines > phosphotransfers

Organism: Lotus japonicus
Source: MapMan bin assignment (MapMan store resource 543)

Nucleotide metabolism > purines > phosphotransfers > adenylate kinase (6):
lotjagi1g1v0236500, lotjagi1g1v0622100, lotjagi1g1v0694600, lotjagi3g1v0555600, lotjagi4g1v0223300, lotjagi5g1v0329000

Nucleotide metabolism > purines > phosphotransfers > guanylate kinase (3):
- lotjagi0g1v0000200
- lotjagi1g1v0720600
- lotjagi6g1v0300300

Identifier: 6.1.4
Parent bin: Nucleotide metabolism > purines
Child terms with annotated genes: Nucleotide metabolism > purines > phosphotransfers > adenylate kinase (6); Nucleotide metabolism > purines > phosphotransfers > guanylate kinase (3)
